EMBL GEMs Parapedobacter indicus RK1: genome-scale metabolic model of Parapedobacter indicus RK1
Built automatically with CarveMe from the RefSeq genome (Machado et al. 2018, PMID 30192979).

The model has 1656 reactions, 1192 metabolites and 760 genes. Metabolites by compartment: cytosol 816, periplasm 205, extracellular space 171.
The model file names no subsystems; reactions are grouped by the subsystem or pathway that their identifiers have in BiGG, VMH, KEGG or MetaCyc, so a group may be only a fragment of its pathway.

Subsystems (reactions, genes):
- Exchange and demand reactions: 169, 0
- Glycerophospholipid metabolism: 120, 17
- Transport, Inner Membrane: 114, 40
- Cofactor and Prosthetic Group Biosynthesis: 109, 107
- Cell Envelope Biosynthesis: 107, 40
- Alternate Carbon Metabolism: 101, 88
- Nucleotide Salvage Pathway: 90, 46
- Transport, Outer Membrane Porin: 80, 6
- Transport: 60, 40
- Membrane Lipid Metabolism: 53, 20
- Lipopolysaccharide Biosynthesis / Recycling: 47, 24
- Transport, extracellular: 43, 36
- Inorganic Ion Transport and Metabolism: 28, 18
- Arginine and proline metabolism: 27, 26
- Murein Recycling: 23, 14
- Purine and Pyrimidine Biosynthesis: 23, 20
- Valine, leucine, and isoleucine metabolism: 21, 18
- Glycolysis / Gluconeogenesis: 21, 31
- Methionine Metabolism: 20, 20
- Transport, Outer Membrane: 19, 8
- Reactions with no subsystem: 19, 16
- Tyrosine, Tryptophan, and Phenylalanine Metabolism: 19, 25
- Oxidative Phosphorylation: 17, 22
- Histidine metabolism: 14, 11
- Amino acids and related molecules: 14, 9
- Citric Acid Cycle: 13, 13
- Threonine and Lysine Metabolism: 13, 17
- Cysteine Metabolism: 12, 16
- Pentose phosphate pathway: 11, 15
- Folate Metabolism: 10, 8
- Vitamins and Cofactor Biosynthesis: 10, 8
- Nitrogen metabolism: 9, 6
- Glycine and Serine Metabolism: 9, 13
- Murein Biosynthesis: 8, 7
- 4 hydroxyphenylacetate catabolism: 7, 5
- Pyruvate metabolism: 7, 6
- Lipids: 6, 5
- Alanine and Aspartate Metabolism: 6, 9
- Lysine metabolism: 6, 5
- Glutamate metabolism: 6, 7
- NAD Metabolism: 6, 5
- Galactose metabolism: 5, 3
- Methylglyoxal Metabolism: 5, 6
- Pyrimidine metabolism: 5, 4
- Valine, leucine and isoleucine degradation: 5, 3
- Central Metabolism: 5, 10
- Mannan Metabolism: 5, 2
- Anaplerotic Reactions: 5, 6
- Nucleotide Metabolism: 4, 4
- Amino Acid Metabolism: 4, 3
- Sulfur metabolism: 4, 3
- Carbohydrates and related molecules: 4, 2
- Glycine, serine, alanine, and threonine metabolism: 4, 3
- Glycolysis: 3, 4
- Aromatic Acid Breakdown: 3, 2
- Riboflavin metabolism: 3, 4
- TCA cycle: 3, 6
- Polyprenyl Metabolism: 3, 1
- Fructose and mannose metabolism: 3, 4
- Glyoxylate Metabolism: 3, 2
- PHAs Metabolism: 2, 1
- Tyrosine metabolism: 2, 2
- Fatty Acid Degradation: 2, 3
- Propanoate metabolism: 2, 3
- Nucleotides and nucleic acids: 2, 4
- Nucleotides: 2, 3
- Redox Metabolism: 2, 2
- Purine metabolism: 2, 1
- Glycine, serine and threonine metabolism: 2, 0
- Starch and sucrose metabolism: 2, 3
- Other Amino Acid Metabolism: 2, 2
- Energy Metabolism: 2, 0
- Glucan Metabolism: 2, 2
- Glutathione metabolism: 2, 1
- Respiratory chain: 2, 2
- Laminarine Metabolism: 2, 2
- Sugar Metabolism: 2, 1
- Membrane bioenergetics: 2, 1
- Biomass and maintenance functions: 2, 3
- Gluconeogenesis: 2, 1
- Phenylalanine metabolism: 2, 0
- Respiration: 2, 2
- Pentose and glucuronate interconversions: 2, 1
- Xylan Metabolism: 2, 1
- Urea cycle and metabolism of amino groups: 1, 0
- Pyruvate Met: 1, 1
- Coenzymes and prosthetic groups: 1, 1
- IMP Biosynthesis: 1, 2
- Glycerolipid metabolism: 1, 2
- Phenylalanine, tyrosine and tryptophan biosynthesis: 1, 2
- Transport, ABC system: 1, 0
- Alternate Carbon and Nitrogen source, Amines and Polyamines Metabolism: 1, 1
- Lysine biosynthesis: 1, 1
- UTP/CTP de novo Synthesis: 1, 1
- Aromatic Compounds Degradation, B Ketoadipate pathway: 1, 1
- Fatty acid activation: 1, 1
- Methane metabolism: 1, 2
- One carbon pool by folate: 1, 2
- Membrane Metabolism: 1, 0
- Glyoxylate and dicarboxylate metabolism: 1, 0
- Butanoate metabolism: 1, 2
- Terpenoid backbone biosynthesis: 1, 1
- Channel-type facilitator: 1, 6
- 1 2 Propanediol Catabolism: 1, 1
- Inositol Metabolism: 1, 1
- Nicotinate and nicotinamide metabolism: 1, 1
- Other: 1, 0
- Nitrite metabolism: 1, 1
- Folate biosynthesis: 1, 1
- Vitamin B6 metabolism: 1, 2
- Pyridoxine Metabolism: 1, 1
- Raffinose Metabolism: 1, 2
- Alternate Carbon source: 1, 1
- Secondary transporters: 1, 0
- Glycogen and sucrose metabolism: 1, 1
- Oxidoreduction of electron transfer metabolites: 1, 1
- Cofactor and Prosthetic Group Metabolism: 1, 3
- Tryptophan metabolism: 1, 2
- Aminosugar metabolism: 1, 1

Biomass reaction Biomass reaction: 0.000215957 10-Formyltetrahydrofolate + 0.497466 L-Alanine + 0.000215957 S-Adenosyl-L-methionine + 0.286451 L-Arginine + 0.233442 L-Asparagine + 0.233442 L-Aspartate + 52.4155 ATP + 0.00504062 Calcium + 0.00504062 Chloride + 0.000557809 Coenzyme A + 9.68419e-05 Co2+ + 0.129292 CTP + 0.000686609 Cu2+ + 0.0886878 L-Cysteine + 0.0253397 DATP + 0.0261638 DCTP + 0.0261638 DGTP + 0.0253397 DTTP + 0.000215957 Flavin adenine dinucleotide oxidized + 0.00650293 Fe2+ + 0.00756142 Fe3+ + 0.254849 L-Glutamine + 0.254849 L-Glutamate + 0.59329 Glycine + 0.208303 GTP + 47.0666 H2O + 0.0917461 L-Histidine + 0.281354 L-Isoleucine + 0.189029 Potassium + 0.436303 L-Leucine + 0.332324 L-Lysine + 0.148832 L-Methionine + 0.00840103 Magnesium + 0.000215957 5,10-Methylenetetrahydrofolate + 0.000669178 Mn2+ + 9.68419e-05 Menaquinol 8 + 0.00177318 Nicotinamide adenine dinucleotide + 0.000432883 Nicotinamide adenine dinucleotide phosphate + 0.179414 L-Phenylalanine + 0.214074 L-Proline + 0.000215957 Pyridoxal 5'-phosphate + 0.000215957 Riboflavin + 0.208977 L-Serine + 0.004201 Sulfate + 0.000215957 5,6,7,8-Tetrahydrofolate + 0.000215957 Thiamine diphosphate + 0.245675 L-Threonine + 0.0550478 L-Tryptophan + 0.133541 L-Tyrosine + 0.0968419 Undecaprenyl-diphospho-N-acetylmuramoyl-(N-acetylglucosamine)-L-ala-D-glu-meso-2,6-diaminopimeloyl-D-ala-D-ala + 0.139553 UTP + 0.409798 L-Valine + 0.000330231 Zinc => 52.2462 ADP + 52.2462 H+ + 52.242 Phosphate + 0.749462 Diphosphate